Asymmetric localization of PCP proteins

Organism: Canis familiaris
Source: Reactome R-CFA-4608870

Inferred computationally, by protein orthology, from the curated human pathway; names of forms and residue numbers follow that pathway's proteins.

Parent pathway: PCP/CE pathway

PMID: 16687519, 16495441, 17230199, 19379695, 12724779

Steps, following the curated links (steps without a link are placed after those that make their inputs):

1. SMURF1/2 are recruited to the DVL2:PARD6A complex
SMURF [cytosol] + PARD6A:pp-DVL2 [cytosol] => PARD6A:pp-DVL2:SMURF [plasma membrane]
Where:
  SMURF = any of SMURF2, SMURF1
  PARD6A:pp-DVL2 = complex of pp-DVL2, PARD6A
  pp-DVL2: with 2 x phosphorylated residue
  PARD6A:pp-DVL2:SMURF = complex of SMURF, PARD6A:pp-DVL2
PMID: 9674432, 19379695
Next: step 2

2. SMURF1/2 ubiquitinates PRICKLE1
ubiquitin + PRICKLE1 => ub-PRICKLE1
Takes place in: cytosol
Catalyst: PARD6A:pp-DVL2:SMURF [plasma membrane], ubiquitin protein ligase activity (active unit: SMURF) (EC 2.3.2.-)
Where:
  ubiquitin = any of RPS27A(1-76) homologue A0A8I3NUE4, UBA52(1-76) homologue A0A8I3PFZ3, RPS27A(1-76), UBA52(1-76)
  ub-PRICKLE1: with ubiquitinylated lysine
PMID: 15937478, 19379695
Next: step 3

3. PRICKLE1 is degraded by the proteasome
Inputs: ub-PRICKLE1
Takes place in: cytosol
Catalyst: 26S proteasome, endopeptidase activity
Where:
  26S proteasome = complex of 19S regulatory particle, 20S core particle
  19S regulatory particle = complex of 19S RP lid, 19S RP base
  19S RP lid = complex of 19S RP lid particle 2, PSMD8
  19S RP lid particle 2 = complex of 19S RP Lid Module 1, 19S RP lid particle 3
  19S RP Lid Module 1 = complex of PSMD7:PSMD12:PSMD13:PSMD14, PSMD11
  PSMD7:PSMD12:PSMD13:PSMD14 = complex of Ghost homologue of PSMD14, PSMD7, PSMD13, PSMD12
  19S RP lid particle 3 = complex of PSMD6, Ghost homologue of SEM1, PSMD3
  19S RP base = complex of PSMC2:PSMC1:PSMD2, PSMC4:PSMC5, PSMD1, ADRM1, PSMC3:PSMC6
  PSMC2:PSMC1:PSMD2 = complex of PSMD2, PSMC2:PSMC1
  PSMC2:PSMC1 = complex of PSMC2, Homologues of PSMC1
  Homologues of PSMC1 = any of PSMC1, A0A8I3P6M7
  PSMC4:PSMC5 = complex of PSMC5, PSMC4
  PSMC3:PSMC6 = complex of PSMC6, PSMC3
  20S core particle = complex of 2 20S CP inner ring, 2 20S CP outer ring
  20S CP inner ring = complex of PSMB7(44-277), PSMB1(29-241), PSMB3, PSMB6(35-239), Ghost homologue of PSMB4, PSMB5(60-263), PSMB2
  20S CP outer ring = complex of PSMA5, PSMA2, PSMA1, Homologues of PSMA6, PSMA7, PSMA4, PSMA3
  Homologues of PSMA6 = any of PSMA6 (LOC100686569), A0A8I3PJW0
PMID: 19379695

4. WNT5A binding to FZD promotes PRICKLE1 degradation
WNT5A-binding FZDs [plasma membrane] + N4GlycoAsn-PalmS WNT5A(36-380) [extracellular region] => WNT5A:FZD [plasma membrane]
Where:
  WNT5A-binding FZDs = any of FZD5, FZD1, FZD3, FZD4, FZD7, FZD8
  N4GlycoAsn-PalmS WNT5A(36-380): with N4-glycosyl-L-asparagine, O-palmitoleyl-L-serine at 244
  WNT5A:FZD = complex of WNT5A-binding FZDs, N4GlycoAsn-PalmS WNT5A(36-380)
PMID: 19379695
Follows, from another pathway: secretion of WNT ligands (in WNT ligand biogenesis and trafficking)

Members (47): A0A8I3NUE4, A0A8I3P6M7, A0A8I3PFZ3, A0A8I3PJW0, ADRM1, DVL2, FZD1, FZD3, FZD4, FZD5, FZD7, FZD8, LOC100686569, PARD6A, PRICKLE1, PSMA1, PSMA2, PSMA3, PSMA4, PSMA5, PSMA7, PSMB1, PSMB2, PSMB3, PSMB5, PSMB6, PSMB7, PSMC1, PSMC2, PSMC3, PSMC4, PSMC5, PSMC6, PSMD1, PSMD11, PSMD12, PSMD13, PSMD2, PSMD3, PSMD6, PSMD7, PSMD8, RPS27A, SMURF1, SMURF2, UBA52, WNT5A